# Predicted complex CBX6-PCGF2-SCMH1-TRHR
Organism: Homo sapiens
Complex Portal accession: CPX-11179

Components:
CBX6 (Chromobox protein homolog 6, UniProt O95503)
TRHR (Thyrotropin-releasing hormone receptor, UniProt P34981)
PCGF2 (Polycomb group RING finger protein 2, UniProt P35227)
SCMH1 (Polycomb protein SCMH1, UniProt Q96GD3)

hu.MAP: huMAP3_06373.1
Evidence: machine learning method evidence used in automatic assertion (ECO:0008004)